Organism: Catharanthus roseus
Source: CroseusCyc enzyme list, placed on PMN pathways by enzyme name (computationally predicted pathway/genome database)

Reaction steps:
1. glycerone phosphate + NAD(P)H + H+ => sn-glycerol 3-phosphate + NAD(P)+ (EC 1.1.1.94)
   no enzyme is linked to this step in the database
2. an acyl-CoA + sn-glycerol 3-phosphate => a 2-lysophosphatidate + coenzyme A (EC 2.3.1.15)
   enzyme: acyl-CoA:sn-glycerol-3-phosphate 1-O-acyltransferase, encoded by CRO_108678, CRO_137851, CRO_104964, CRO_116134, CRO_116135, CRO_116136, CRO_103765, CRO_103766, CRO_121566, CRO_128104, CRO_128105, CRO_113625, CRO_140222, CRO_131639
3. an acyl-CoA + a 2-lysophosphatidate => a phosphatidate + coenzyme A (EC 2.3.1.51)
   enzyme: acyl-CoA:1-acyl-sn-glycerol-3-phosphate 2-O-acyltransferase, encoded by CRO_135946, CRO_113481, CRO_116463, CRO_122546, CRO_126678, CRO_127864, CRO_110787, CRO_131586
4. CTP + a phosphatidate + H+ => a CDP-diacylglycerol + diphosphate (EC 2.7.7.41)
   enzyme: CTP:phosphatidate cytidyltransferase, encoded by CRO_139433, CRO_123119, CRO_138449, CRO_110097
5. a CDP-diacylglycerol + sn-glycerol 3-phosphate => CMP + a phosphatidylglycerophosphate + H+ (EC 2.7.8.5)
   enzyme: phosphatidylglycerophosphate synthase, encoded by CRO_126960
6. a phosphatidylglycerophosphate + H2O => a phosphatidylglycerol + phosphate (EC 3.1.3.27)
   enzyme: phosphatidylglycerophosphatase, encoded by CRO_103802
7. an acyl-[acyl-carrier protein] + sn-glycerol 3-phosphate => a 2-lysophosphatidate + a soluble [acyl-carrier protein] (EC 2.3.1.15)
   enzyme: acyl-acp:sn-glycerol-3-phosphate 1-O-acyltransferase, encoded by CRO_108678, CRO_137851, CRO_104964, CRO_116134, CRO_116135, CRO_116136, CRO_103765, CRO_103766, CRO_121566, CRO_128104, CRO_128105, CRO_113625, CRO_140222, CRO_131639
   follows step 1
8. a 2-lysophosphatidate + an acyl-[acyl-carrier protein] => a phosphatidate + a soluble [acyl-carrier protein] (EC 2.3.1.51)
   no enzyme is linked to this step in the database
9. H+ + L-serine => ethanolamine + CO2 (EC 4.1.1)
   no enzyme is linked to this step in the database
10. ethanolamine + ATP => H+ + O-phosphoethanolamine + ADP (EC 2.7.1.82)
   enzyme: ethanolamine kinase, encoded by CRO_141085, CRO_141088, CRO_111408
11. H+ + O-phosphoethanolamine + CTP => CDP-ethanolamine + diphosphate (EC 2.7.7.14)
   enzyme: ethanolamine-phosphate cytidylyltransferase, encoded by CRO_137357, CRO_106375
12. a 1,2-diacyl-sn-glycerol + CDP-ethanolamine => a phosphatidylethanolamine + CMP + H+ (EC 2.7.8.1)
   enzyme: 1,2-diacyl-sn-glycerol ethanolaminephosphotransferase, encoded by CRO_135873, CRO_113435
13. a CDP-diacylglycerol + L-serine => CMP + a phosphatidylserine + H+ (EC 2.7.8.8)
   enzyme: phosphatidylserine synthase, encoded by CRO_132235
14. a phosphatidylserine + H+ => a phosphatidylethanolamine + CO2 (EC 4.1.1.65)
   enzyme: phosphatidylserine decarboxylase, encoded by CRO_131889, CRO_128942
15. choline + ATP => H+ + phosphocholine + ADP (EC 2.7.1.32)
   no enzyme is linked to this step in the database
16. H+ + phosphocholine + CTP => CDP-choline + diphosphate (EC 2.7.7.15)
   enzyme: CTP:phosphocholine cytidylyltransferase, encoded by CRO_127396
17. a 1,2-diacyl-sn-glycerol + CDP-choline => a phosphatidylcholine + CMP + H+ (EC 2.7.8.2)
   enzyme: diacylglycerol cholinephosphotransferase, encoded by CRO_135873, CRO_121620, CRO_113435
18. S-adenosyl-L-methionine + O-phosphoethanolamine => H+ + S-adenosyl-L-homocysteine + N-methylethanolamine phosphate (EC 2.1.1.103)
   enzyme: phosphoethanolamine N-methyltransferase, encoded by CRO_134046, CRO_110217
19. S-adenosyl-L-methionine + N-methylethanolamine phosphate => H+ + N-dimethylethanolamine phosphate + S-adenosyl-L-homocysteine (EC 2.1.1.103)
   no enzyme is linked to this step in the database
20. S-adenosyl-L-methionine + N-dimethylethanolamine phosphate => H+ + phosphocholine + S-adenosyl-L-homocysteine (EC 2.1.1.103)
   no enzyme is linked to this step in the database
21. H+ + N-methylethanolamine phosphate + CTP => CDP-N-methylethanolamine + diphosphate (EC 2.7.7.57)
   no enzyme is linked to this step in the database
   follows step 18
22. CDP-N-methylethanolamine + a 1,2-diacyl-sn-glycerol => a phosphatidyl-N-methylethanolamine + CMP + H+ (EC 2.7.8)
   no enzyme is linked to this step in the database
23. S-adenosyl-L-methionine + a phosphatidyl-N-methylethanolamine => a phosphatidyl-N-dimethylethanolamine + H+ + S-adenosyl-L-homocysteine (EC 2.1.1.71)
   enzyme: phosphatidyl-N-methylethanolamine N-methyltransferase, encoded by CRO_110332
24. S-adenosyl-L-methionine + a phosphatidyl-N-dimethylethanolamine => a phosphatidylcholine + S-adenosyl-L-homocysteine + H+ (EC 2.1.1.71)
   no enzyme is linked to this step in the database
25. H+ + N-dimethylethanolamine phosphate + CTP => CDP-N-dimethylethanolamine + diphosphate (EC 2.7.7)
   no enzyme is linked to this step in the database
   follows step 19
26. CDP-N-dimethylethanolamine + a 1,2-diacyl-sn-glycerol => a phosphatidyl-N-dimethylethanolamine + CMP + H+ (EC 2.7.8)
   no enzyme is linked to this step in the database
27. a phosphatidylethanolamine + L-serine <=> a phosphatidylserine + ethanolamine (EC 2.7.8.29)
   no enzyme is linked to this step in the database
28. a CDP-diacylglycerol + myo-inositol => a 1-phosphatidyl-1D-myo-inositol + CMP + H+ (EC 2.7.8.11)
   enzyme: phosphatidylinositol synthase, encoded by CRO_137638

Genes (44): CRO_108678, CRO_137851, CRO_104964, CRO_116134, CRO_116135, CRO_116136, CRO_103765, CRO_103766, CRO_121566, CRO_128104, CRO_128105, CRO_113625, CRO_140222, CRO_131639, CRO_135946, CRO_113481, CRO_116463, CRO_122546, CRO_126678, CRO_127864, CRO_110787, CRO_131586, CRO_139433, CRO_123119, CRO_138449, CRO_110097, CRO_126960, CRO_103802, CRO_141085, CRO_141088, CRO_111408, CRO_137357, CRO_106375, CRO_135873, CRO_113435, CRO_132235, CRO_131889, CRO_128942, CRO_127396, CRO_121620, CRO_134046, CRO_110217, CRO_110332, CRO_137638

Pathway name: superpathway of phospholipid biosynthesis II (plants)

Identifier: PHOSLIPSYN2-PWY
Synonyms: phosphoglyceride biosynthesis
Pathway class: Phospholipid Biosynthesis
Evidence in the reference record: author statement

Summary (from the reference record of this pathway):
Phospholipids are the major structural components of biological membranes. Some phospholipids (i.e. phosphatidylinositol) also serve as important lipid-signaling molecules. In plants, phospholipids predominate extra-chloroplast membranes including the plasma membrane, mitochondria membrane, endoplasmic reticulum, and microsomal membrane, with phosphatidylcholine and phosphatidylethanolamine being the major constituents. On the other hand, glycolipids predominate chloroplast envolope and thylakoid membranes. Phosphatidylglycerol is the only phospholipid found in chloroplast thylakoids, and is critical for the structural and functional integrity of the thylakoid membranes. Phospholipids are mostly synthesized in the endoplasmic reticulum membrane. Once synthesized, they are transported to other phospholipid containing membranes. However, genetic and biochemical evidence has demonstrated that phosphatidylglycerol can be synthesized in the plastids[PMID 16774646]. In addition, mitochondria also contain enzymes for phospholipid synthesis, thus we cannot rule out the possibility that phospholipids can be synthesized there.
